Organism: Maudiozyma saulgeensis. Proteins placed by automatic annotation (unreviewed entries).

Sub-pathway: lanosterol from farnesyl diphosphate
Step 1 of 3: squalene synthase (EC 2.5.1.21). Genes: KASA_0I00198G (A0A1X7R8U4)
  2 (2E,6E)-farnesyl diphosphate + NADH + H(+) = squalene + 2 diphosphate + NAD(+) [RHEA:32299]
  2 (2E,6E)-farnesyl diphosphate + NADPH + H(+) = squalene + 2 diphosphate + NADP(+) [RHEA:32295]
Step 2 of 3: squalene monooxygenase (EC 1.14.14.17). Genes: KASA_0L01980G (A0A1X7R642)
  squalene + reduced [NADPH--hemoprotein reductase] + O2 = (S)-2,3-epoxysqualene + oxidized [NADPH--hemoprotein reductase] + H2O + H(+) [RHEA:25282]

Pathway: lanosterol biosynthesis (terpene metabolism) in Maudiozyma saulgeensis.
